A KEGG organism pathway
Organism: Photinus pyralis (common eastern firefly) (Eukaryotes > Animals > Insects > Coleoptera)
Derived from the reference map by orthology, which does not show that the pathway is active here.

[Genes]
DCTN1-p150 (116175616): dynactin subunit 1 isoform X1 [K04648]
116167725: tubulin alpha-1 chain-like [K07374]
ninaC (116171912): myosin III [K08834; EC 2.7.11.1]
zip (116178462): myosin heavy chain 9/10/11/14 [K10352]
Myo95E (116177714): unconventional myosin-Ib isoform X1 [K10356]
Myo31DF (116178134): unconventional myosin ID [K10356]
116180557: unconventional myosin IC [K10356]
didum (116180000): unconventional myosin-Va isoform X1 [K10357]
jar (116166327): myosin heavy chain 95F isoform X1 [K10358]
116170318: myosin-VIIa [K10359]
116181745: myosin-VIIa-like [K10359]
116165002: unconventional myosin-IXa-like isoform X1 [K10360]
Mhcl (116162322): unconventional myosin-XVIIIa isoform X1 [K10362]
cpa (116174463): F-actin-capping protein subunit alpha [K10364]
116178373: F-actin-capping protein subunit beta-like [K10365]
116179373: F-actin-capping protein subunit beta-like [K10365]
116179861: F-actin-capping protein subunit beta-like [K10365]
116162442: tropomyosin-1 [K10373]
116178807: tubulin gamma [K10389]
116174096: tubulin delta chain-like [K10390]
116166937: tubulin epsilon [K10391]
unc-104 (116178982): kinesin family member 1 [K10392]
116165609: kinesin-like protein Klp10A isoform X1 [K10393]
116166278: kinesin family member 3A [K10394]
116171919: chromosome-associated kinesin KIF4A-like [K10395]
116171968: chromosome-associated kinesin KIF4A-like isoform X1 [K10395]
Khc (116175533): kinesin heavy chain isoform X1 [K10396; EC 5.6.1.3]
116170335: kinesin-like protein KIF11-B [K10398]
116180558: kinesin family member 12 [K10399]
Klp67A (116173993): kinesin family member 18A [K10401]
116165122: kinesin-like protein subito [K10402]
116169480: kinesin family member 26 [K10404]
116167867: protein claret segregational-like [K10405; EC 5.6.1.4]
Klc (116168899): kinesin light chain [K10407]
116160410: dynein axonemal intermediate chain 1 [K10409]
Dnali1 (116167325): dynein axonemal light intermediate chain 1 [K10410]
116176502: dynein axonemal light chain 4 [K10412]
Dhc64C (116158767): dynein cytoplasmic 1 heavy chain [K10413]
btv (116166451): dynein cytoplasmic 2 heavy chain [K10414]
Dlic (116170971): LOW QUALITY PROTEIN: cytoplasmic dynein 1 light intermediate chain 2 [K10416]
116161714: dynein light chain LC8-type [K10418]
116173442: dynein light chain Tctex-type 1/3 [K10420]
DCTN2-p50 (116175835): dynactin 2 [K10424]
116171168: dynactin 3 [K10425]
DCTN5-p25 (116169461): dynactin 5 [K10427]
DCTN6-p27 (116160244): dynactin 6 [K10428]
116178197: dynein intermediate chain 3, ciliary-like [K11143]
TpnT (116166781): troponin T, fast skeletal muscle [K12046]
Mlc-c (116159315): myosin light chain 6 [K12751]
sqh (116174834): myosin regulatory light chain 12 [K12757]
hook (116165585): protein hook [K16536]
Arp1 (116166855): centractin [K16575]
Arp10 (116169440): actin-related protein 10 [K16576]
116161671: BICD family-like cargo adapter [K16756]
pav (116179376): kinesin-like protein KIF23 [K17387]
Mhc (116178108): myosin heavy chain 6/7 [K17751]
116158581: uncharacterized protein LOC116158581 isoform X1 [K17914]
Klp68D (116163507): kinesin family member 3B [K20196]
116160872: kinesin family member 17 [K20198]
Klp31E (116165373): kinesin-like protein KIF21A [K24185]
116176713: dynein axonemal intermediate chain 4 [K24723]
Kap3 (116172735): kinesin-associated protein 3 [K25388]
116178836: kinesin family member 19 [K26157]

This pathway is Motor proteins - Photinus pyralis (common eastern firefly).
KEGG pathway ppyr04814
Class: Cellular Processes > Cell motility
